Lipoprotein biosynthesis (diacylglyceryl transfer) in Amycolatopsis arida

Class: Protein modification. Proteins placed by automatic annotation (unreviewed entries).

Member: phosphatidylglycerol--prolipoprotein diacylglyceryl transferase (EC 2.5.1.145). Genes: lgt (SAMN05421810_106256, A0A1I5XU37)
  L-cysteinyl-[prolipoprotein] + a 1,2-diacyl-sn-glycero-3-phospho-(1'-sn-glycerol) = an S-1,2-diacyl-sn-glyceryl-L-cysteinyl-[prolipoprotein] + sn-glycerol 1-phosphate + H(+) [RHEA:56712]
